A KEGG organism pathway
Organism: Malaciobacter halophilus (Prokaryotes > Bacteria > Campylobacterota > Malaciobacter)
Projected from a reference pathway through KEGG orthologs, so not all of it need apply to this organism.

Reactions
Succinate + Quinone => Fumarate + Hydroquinone. Quinone + Succinate <=> Hydroquinone + Fumarate (R02164, EC 1.3.5.1). Catalysed by succinate dehydrogenase flavoprotein subunit: frdA1 (AHALO_2293), frdA2 (AHALO_2460); succinate dehydrogenase iron-sulfur subunit: frdB1 (AHALO_2294), frdB2 (AHALO_2459); succinate dehydrogenase subunit C: frdC1 (AHALO_2292), frdC2 (AHALO_2461).
Ubiquinone + NADH + H+ => Ubiquinol + NAD+. Ubiquinone + NADH + H+ + 4 H+ <=> Ubiquinol + NAD+ + 4 H+ (R11945, EC 7.1.1.2). Catalysed by NADH-quinone oxidoreductase subunit A: nuoA (AHALO_2278), nuoA2 (AHALO_2597); NADH-quinone oxidoreductase subunit B: nuoB (AHALO_2279), nuoB2 (AHALO_2596); NADH-quinone oxidoreductase subunit C: nuoC2 (AHALO_2595); NADH-quinone oxidoreductase subunit D: nuoD2 (AHALO_2594); NADH-quinone oxidoreductase subunit E: nuoE (AHALO_2281), nuoE2 (AHALO_2593); NADH-quinone oxidoreductase subunit F: nuoF (AHALO_2282), AHALO_2592; NADH-quinone oxidoreductase subunit G: nuoG (AHALO_2284), nuoG2 (AHALO_2591); NADH-quinone oxidoreductase subunit H: nuoH (AHALO_2285), nuoH2 (AHALO_2590); NADH-quinone oxidoreductase subunit I: nuoI (AHALO_2286), nuoI2 (AHALO_2589); NADH-quinone oxidoreductase subunit J: nuoJ (AHALO_2287), nuoJ2 (AHALO_2588); NADH-quinone oxidoreductase subunit K: nuoK (AHALO_2288), nuoK2 (AHALO_2587); NADH-quinone oxidoreductase subunit L: nuoL (AHALO_2289), nuoL2 (AHALO_2586); NADH-quinone oxidoreductase subunit M: nuoM (AHALO_2290), nuoM2 (AHALO_2585); NADH-quinone oxidoreductase subunit N: nuoN (AHALO_2291), nuoN2 (AHALO_2584); NADH-quinone oxidoreductase subunit C/D: nuoCD (AHALO_2280).

Other genes on the map
ndh (AHALO_2603): NADH dehydrogenase [K03885; EC 1.6.5.9]
petA (AHALO_0341): ubiquinol cytochrome c oxidoreductase PetABC, [2Fe-2S] subunit [K00411; EC 7.1.1.8]
petB (AHALO_0340): ubiquinol cytochrome c oxidoreductase PetABC, cytochrome b subunit [K00412]
petC (AHALO_0339): ubiquinol cytochrome c oxidoreductase PetABC, membrane-bound cytochrome c subunit [K00413]
ccoN (AHALO_0292): cytochrome c oxidase CcoNOPQ, cbb3-type, subunit I [K00404; EC 7.1.1.9]
AHALO_2704: putative membrane protein [K00404; EC 7.1.1.9]
ccoO (AHALO_0293): cytochrome c oxidase CcoNOPQ, cbb3-type, membrane-bound monoheme cytochrome c subunit II [K00405]
ccoQ (AHALO_0294): cytochrome c oxidase CcoNOPQ, cbb3-type, subunit IV [K00407]
ccoP (AHALO_0295): cytochrome c oxidase CcoNOPQ, cbb3-type, membrane-bound monoheme cytochrome c subunit III [K00406]
cioA (AHALO_2068): cyanide-insensitive cytochrome oxidase CioAB, subunit I [K00425; EC 7.1.1.7]
cioB (AHALO_2067): cyanide-insensitive cytochrome oxidase CioAB, subunit II [K00426; EC 7.1.1.7]
cccA1 (AHALO_0612): periplasmic monoheme cytochrome c553 [K08738]
cccA2 (AHALO_1535): periplasmic monoheme cytochrome c553 [K08738]
cccA3 (AHALO_1561): periplasmic monoheme cytochrome c553 [K08738]
atpA (AHALO_1969): ATP synthase, F1 complex, alpha subunit [K02111; EC 7.1.2.2, 7.2.2.1]
atpD (AHALO_1967): ATP synthase, F1 complex, beta subunit [K02112; EC 7.1.2.2, 7.2.2.1]
atpG (AHALO_1968): ATP synthase, F1 complex, gamma subunit [K02115]
atpH (AHALO_1970): ATP synthase, F1 complex, delta subunit [K02113]
atpC (AHALO_1966): ATP synthase, F1 complex, epsilon subunit [K02114]
atpB (AHALO_0350): ATP synthase, F0 complex, a subunit [K02108]
atpF (AHALO_1971): ATP synthase, F0 complex, b subunit [K02109]
atpF' (AHALO_1972): ATP synthase, F0 complex, b' subunit [K02109]
atpE (AHALO_0714): ATP synthase, F0 complex, c subunit [K02110]
ppaB (AHALO_0926): inorganic pyrophosphatase, manganese-dependent [K15986; EC 3.6.1.1]
AHALO_2053: polyphosphate kinase 2 [K22468; EC 2.7.4.34]
ppk2 (AHALO_2054): polyphosphate kinase 2 [K22468; EC 2.7.4.34]

Name of this pathway: Oxidative phosphorylation - Malaciobacter halophilus
KEGG pathway ahs00190
Class: Metabolism > Energy metabolism

Modules complete in this genome
Cytochrome c oxidase, cbb3-type (M00156)
NADH:quinone oxidoreductase, prokaryotes (M00144)
Cytochrome bc1 complex respiratory unit (M00151)
F-type ATPase, prokaryotes and chloroplasts (M00157)
